Cadherin signaling - Uncinocarpus reesii
KEGG pathway ure04519
Organism: Uncinocarpus reesii (Eukaryotes > Fungi > Ascomycetes > Eurotiomycetes)
Projected from a reference pathway through KEGG orthologs, so not all of it need apply to this organism.

Genes:
UREG_00754: cell division control protein 42 [K04393]
UREG_00468: cell division control protein 42 [K04392]
UREG_01930: protein rho5 [K04513]
UREG_03139: protein kinase gsk3 [K03083; EC 2.7.11.26]
UREG_00652: protein ras-1 [K07827]
UREG_00882: protein ras-2 [K07827]
UREG_05430: mitogen-activated protein kinase [K04371; EC 2.7.11.24]
UREG_01748: DNA damage checkpoint protein rad24 [K06630]
UREG_07864: 14-3-3 protein epsilon [K06630]
UREG_04451: actin [K17260]
UREG_05207: actin [K18584]
UREG_07839: similar to Arp2/3 complex chain sop2 [K05757]
UREG_06771: ARP2/3 complex 34 kDa subunit [K05758]
UREG_04011: ARP2/3 complex 21 kDa subunit [K05756]
UREG_04486: ARP2/3 complex 20 kDa subunit [K05755]
UREG_02332: serine/threonine-protein phosphatase PP-Z2 [K06269; EC 3.1.3.16]
UREG_06645: serine/threonine-protein phosphatase PP1 [K06269; EC 3.1.3.16]
UREG_04432: mitogen-activated protein kinase sty1 [K04441; EC 2.7.11.24]
UREG_02713: myosin-5 [K10356]
